Acarbose and validamycin biosynthesis - Acinetobacter piscicola
KEGG pathway apis00525
Organism: Acinetobacter piscicola (Prokaryotes > Bacteria > other Gammaproteobacteria > Acinetobacter)
Derived from the reference map by orthology, which does not show that the pathway is active here.
Only part of this genome's gene assignments is listed here.
Class: Metabolism > Biosynthesis of other secondary metabolites

Reactions:
dTDP-glucose => dTDP-4-oxo-6-deoxy-D-glucose. dTDP-glucose <=> dTDP-4-oxo-6-deoxy-D-glucose + H2O (R06513, EC 4.2.1.46). Catalysed by dTDP-glucose 4,6-dehydratase: rfbB (ACDW34_00450).
